XMP biosynthesis via de novo pathway in Alteromonas pelagimontana

Class: Purine metabolism. Proteins placed by automatic annotation (unreviewed entries).

Sub-pathway: XMP from IMP
Step 1 of 1: IMP dehydrogenase (EC 1.1.1.205). Genes: guaB (CA267_015435, A0A6M4MGN7)
  IMP + NAD(+) + H2O = XMP + NADH + H(+) [RHEA:11708]
